A KEGG organism pathway
Organism: Capnocytophaga sputigena (Prokaryotes > Bacteria > Bacteroidota > Capnocytophaga)
Projected from a reference pathway through KEGG orthologs, so not all of it need apply to this organism.
Only part of this genome's gene assignments is listed here.

[Reaction sequence 1]
1) Tetrahydrofolate <=> 5,10-Methylenetetrahydrofolate. 5,10-Methylenetetrahydrofolate + Glycine + H2O <=> Tetrahydrofolate + L-Serine (R00945, EC 2.1.2.1). Catalysed by glycine hydroxymethyltransferase: glyA (CGC55_13275).
2) 5,10-Methylenetetrahydrofolate <=> 5,10-Methenyltetrahydrofolate. 5,10-Methylenetetrahydrofolate + NADP+ <=> 5,10-Methenyltetrahydrofolate + NADPH (R01220, EC 1.5.1.5). Catalysed by methylenetetrahydrofolate dehydrogenase (NADP+) / methenyltetrahydrofolate cyclohydrolase: CGC55_03415.
3) 5,10-Methenyltetrahydrofolate <=> 10-Formyltetrahydrofolate. 5,10-Methenyltetrahydrofolate + H2O <=> 10-Formyltetrahydrofolate + H+ (R01655, EC 3.5.4.9). Catalysed by methylenetetrahydrofolate dehydrogenase (NADP+) / methenyltetrahydrofolate cyclohydrolase: CGC55_03415.
4) 10-Formyltetrahydrofolate <=> Tetrahydrofolate. Tetrahydrofolate + Formate + ATP <=> ADP + Orthophosphate + 10-Formyltetrahydrofolate (R00943, EC 6.3.4.3). Catalysed by formate--tetrahydrofolate ligase: CGC55_10055.

[Reaction sequence 2 (genes listed for only part of it)]
1) L-Methionine => S-Adenosyl-L-methionine. Orthophosphate + Diphosphate + S-Adenosyl-L-methionine <=> ATP + L-Methionine + H2O (R00177, EC 2.5.1.6). Catalysed by S-adenosylmethionine synthetase: CGC55_04220.
2) S-Adenosyl-L-methionine => S-Adenosyl-L-homocysteine. S-Adenosyl-L-methionine + DNA cytosine <=> S-Adenosyl-L-homocysteine + 5-Methylcytosine in DNA (R04858, EC 2.1.1.37). Catalysed by DNA (cytosine-5)-methyltransferase 1: CGC55_02965.
3) S-Adenosyl-L-homocysteine => L-Homocysteine. Reaction R00192.
4) L-Serine + L-Homocysteine => L-Cystathionine. L-Serine + L-Homocysteine <=> L-Cystathionine + H2O (R01290, EC 4.2.1.22). Catalysed by cystathionine beta-synthase: CGC55_02905.

[Further reactions]
  L-Cystathionine => L-Cysteine. L-Cystathionine + H2O <=> L-Cysteine + Ammonia + 2-Oxobutanoate (R01001, EC 4.4.1.1). Catalysed by cystathionine gamma-lyase / homocysteine desulfhydrase: CGC55_09095.
  5,10-Methylenetetrahydrofolate <=> Dihydrofolate. dUMP + 5,10-Methylenetetrahydrofolate <=> Dihydrofolate + dTMP (R02101, EC 2.1.1.45). Catalysed by thymidylate synthase: CGC55_10225.
  Dihydrofolate <=> Tetrahydrofolate. Tetrahydrofolate + NAD+ <=> Dihydrofolate + NADH + H+ (R00936, EC 1.5.1.3). Catalysed by dihydrofolate reductase: CGC55_12055.
  Dihydrofolate <=> Tetrahydrofolate. Tetrahydrofolate + NADP+ <=> Dihydrofolate + NADPH + H+ (R00939, EC 1.5.1.3). Catalysed by dihydrofolate reductase: CGC55_12055.
  5,10-Methylenetetrahydrofolate => 5-Methyltetrahydrofolate. 5-Methyltetrahydrofolate + NAD+ <=> 5,10-Methylenetetrahydrofolate + NADH + H+ (R07168, EC 1.5.1.54). Catalysed by methylenetetrahydrofolate reductase (NADH): metF (CGC55_11810).
  Folinic acid => 5,10-Methenyltetrahydrofolate. ATP + Folinic acid + H+ <=> ADP + Orthophosphate + 5,10-Methenyltetrahydrofolate (R02301, EC 6.3.3.2). Catalysed by 5-formyltetrahydrofolate cyclo-ligase: CGC55_13935.
  5,10-Methenyltetrahydrofolate => Tetrahydrofolate. 5'-Phosphoribosylglycinamide + 5,10-Methenyltetrahydrofolate + H2O <=> 5'-Phosphoribosyl-N-formylglycinamide + Tetrahydrofolate (R04326, EC 2.1.2.2). Catalysed by phosphoribosylglycinamide formyltransferase 1: purN (CGC55_06405).
  10-Formyltetrahydrofolate <=> Tetrahydrofolate. 10-Formyltetrahydrofolate + 5'-Phosphoribosylglycinamide <=> Tetrahydrofolate + 5'-Phosphoribosyl-N-formylglycinamide (R04325, EC 2.1.2.2). Catalysed by phosphoribosylglycinamide formyltransferase 1: purN.
  10-Formyltetrahydrofolate <=> Tetrahydrofolate. 10-Formyltetrahydrofolate + 1-(5'-Phosphoribosyl)-5-amino-4-imidazolecarboxamide <=> Tetrahydrofolate + 1-(5'-Phosphoribosyl)-5-formamido-4-imidazolecarboxamide (R04560, EC 2.1.2.3). Catalysed by phosphoribosylaminoimidazolecarboxamide formyltransferase / IMP cyclohydrolase: CGC55_02415.
  Folate => Tetrahydrofolate. Tetrahydrofolate + 2 NAD+ <=> Folate + 2 NADH + 2 H+ (R00937, EC 1.5.1.3). Catalysed by dihydrofolate reductase: CGC55_12055.
  Folate => Tetrahydrofolate. Tetrahydrofolate + 2 NADP+ <=> Folate + 2 NADPH + 2 H+ (R00940, EC 1.5.1.3). Catalysed by dihydrofolate reductase: CGC55_12055.
  Folate <=> Dihydrofolate. Dihydrofolate + NAD+ <=> Folate + NADH + H+ (R02235, EC 1.5.1.3). Catalysed by dihydrofolate reductase: CGC55_12055.
  Folate <=> Dihydrofolate. Dihydrofolate + NADP+ <=> Folate + NADPH + H+ (R02236, EC 1.5.1.3). Catalysed by dihydrofolate reductase: CGC55_12055.

[Other genes on the map]
  lpdA (CGC55_01995): dihydrolipoyl dehydrogenase [K00382; EC 1.8.1.4]
  lpdA (CGC55_04190): dihydrolipoyl dehydrogenase [K00382; EC 1.8.1.4]
  gcvH (CGC55_04660): glycine cleavage system protein H [K02437]

This pathway is One carbon pool by folate - Capnocytophaga sputigena.
KEGG pathway cspu00670
Class: Metabolism > Metabolism of cofactors and vitamins

[Modules complete in this genome]
  C1-unit interconversion, prokaryotes (M00140)
